Organism: Medicago truncatula
Source: PlantRegMap
Method: promoter scan with the factor's binding motif, no further support

Genes with the motif in their promoter (1717):
Medtr0003s0630, Medtr0004s0510, Medtr0010s0230, Medtr0014s0250, Medtr0015s0160, Medtr0020s0020, Medtr0022s0020, Medtr0027s0180, Medtr0038s0060, Medtr0040s0150, Medtr0049s0090, Medtr0054s0190, Medtr0061s0080, Medtr0065s0150, Medtr0069s0080, Medtr0073s0020, Medtr0078s0060, Medtr0083s0120, Medtr0087s0040, Medtr0092s0100, Medtr0098s0100, Medtr0105s0060, Medtr0108s0020, Medtr0132s0050, Medtr0137s0040,
Medtr0147s0040, Medtr0148s0110, Medtr0155s0040, Medtr0168s0080, Medtr0172s0010, Medtr0173s0020, Medtr0177s0060, Medtr0194s0040, Medtr0230s0010, Medtr0237s0020, Medtr0240s0030, Medtr0286s0010, Medtr0286s0050, Medtr0302s0040, Medtr0339s0020, Medtr0376s0020, Medtr0380s0040, Medtr0419s0020, Medtr0421s0010, Medtr0449s0040, Medtr0475s0030, Medtr0511s0020, Medtr0666s0020, Medtr0681s0020, Medtr0684s0020,
Medtr0723s0010, Medtr0735s0010, Medtr0775s0020, Medtr0958s0010, Medtr1009s0010, Medtr1304s0010, Medtr1384s0010, Medtr1399s0010, Medtr1503s0010, Medtr1509s0010, Medtr1690s0010, Medtr1784s0010, Medtr1882s0010, Medtr1g006970, Medtr1g007320, Medtr1g007480, Medtr1g007640, Medtr1g008240, Medtr1g009610, Medtr1g011610, Medtr1g011680, Medtr1g012360, Medtr1g012840, Medtr1g013000, Medtr1g013350,
Medtr1g013560, Medtr1g013680, Medtr1g014110, Medtr1g014310, Medtr1g016310, Medtr1g017340, Medtr1g017670, Medtr1g017900, Medtr1g020000, Medtr1g021100, Medtr1g021230, Medtr1g021280, Medtr1g021820, Medtr1g022005, Medtr1g022030, Medtr1g022325, Medtr1g022330, Medtr1g023830, Medtr1g023910, Medtr1g024085, Medtr1g025460, Medtr1g025920, Medtr1g026240, Medtr1g026310, Medtr1g026430,
Medtr1g026590, Medtr1g026770, Medtr1g026830, Medtr1g027950, Medtr1g028150, Medtr1g028250, Medtr1g029340, Medtr1g029720, Medtr1g029850, Medtr1g030030, Medtr1g030050, Medtr1g031660, Medtr1g031790, Medtr1g031800, Medtr1g032240, Medtr1g032760, Medtr1g032850, Medtr1g034450, Medtr1g035850, Medtr1g036570, Medtr1g037410, Medtr1g038885, Medtr1g038900, Medtr1g039380, Medtr1g040475,
Medtr1g040560, Medtr1g041225, Medtr1g041300, Medtr1g041435, Medtr1g041915, Medtr1g042800, Medtr1g043700, Medtr1g043830, Medtr1g043840, Medtr1g044690, Medtr1g045930, Medtr1g047100, Medtr1g047160, Medtr1g047250, Medtr1g047790, Medtr1g047990, Medtr1g049180, Medtr1g050402, Medtr1g050462, Medtr1g050508, Medtr1g050538, Medtr1g050570, Medtr1g051155, Medtr1g051240, Medtr1g052575,
Medtr1g053160, Medtr1g053285, Medtr1g053955, Medtr1g054465, Medtr1g054525, Medtr1g054545, Medtr1g054670, Medtr1g054675, Medtr1g056460, Medtr1g057550, Medtr1g059270, Medtr1g059590, Medtr1g059830, Medtr1g059840, Medtr1g059880, Medtr1g060120, Medtr1g060500, Medtr1g060520, Medtr1g061330, Medtr1g061540, Medtr1g061900, Medtr1g063100, Medtr1g063950, Medtr1g067020, Medtr1g067570,
Medtr1g069195, Medtr1g069445, Medtr1g069465, Medtr1g070050, Medtr1g070110, Medtr1g070190, Medtr1g070240, Medtr1g071380, Medtr1g072140, Medtr1g072800, Medtr1g072990, Medtr1g073480, Medtr1g073490, Medtr1g074070, Medtr1g074380, Medtr1g075060, Medtr1g075330, Medtr1g075800, Medtr1g076210, Medtr1g076750, Medtr1g077020, Medtr1g077540, Medtr1g078190, Medtr1g078210, Medtr1g080020,
Medtr1g080460, Medtr1g081230, Medtr1g081425, Medtr1g081440, Medtr1g081660, Medtr1g081710, Medtr1g083060, Medtr1g084140, Medtr1g085100, Medtr1g085150, Medtr1g085420, Medtr1g086340, Medtr1g086660, Medtr1g087015, Medtr1g087470, Medtr1g088180, Medtr1g088230, Medtr1g088955, Medtr1g089280, Medtr1g090750, Medtr1g092670, Medtr1g092680, Medtr1g093210, Medtr1g093280, Medtr1g093600,
Medtr1g094010, Medtr1g094065, Medtr1g094210, Medtr1g094260, Medtr1g094635, Medtr1g094730, Medtr1g095360, Medtr1g095680, Medtr1g095703, Medtr1g096230, Medtr1g096270, Medtr1g097270, Medtr1g098160, Medtr1g098460, Medtr1g098510, Medtr1g098550, Medtr1g100375, Medtr1g100385, Medtr1g101015, Medtr1g101283, Medtr1g102335, Medtr1g102520, Medtr1g102920, Medtr1g103450, Medtr1g104820,
Medtr1g104870, Medtr1g105710, Medtr1g106215, Medtr1g106700, Medtr1g106770, Medtr1g106775, Medtr1g107135, Medtr1g107215, Medtr1g107350, Medtr1g107355, Medtr1g107455, Medtr1g107520, Medtr1g107525, Medtr1g108340, Medtr1g108550, Medtr1g108690, Medtr1g109090, Medtr1g110260, Medtr1g112700, Medtr1g112720, Medtr1g112950, Medtr1g113050, Medtr1g114115, Medtr1g114600, Medtr1g115440,
Medtr1g115465, Medtr1g116660, Medtr1g471070, Medtr1g492910, Medtr1g495735, Medtr2g005110, Medtr2g005340, Medtr2g005455, Medtr2g006390, Medtr2g006770, Medtr2g006930, Medtr2g006960, Medtr2g007780, Medtr2g007890, Medtr2g008220, Medtr2g008410, Medtr2g008505, Medtr2g009080, Medtr2g009710, Medtr2g009810, Medtr2g009960, Medtr2g010090, Medtr2g010120, Medtr2g010330, Medtr2g010490,
Medtr2g010520, Medtr2g010980, Medtr2g012480, Medtr2g012533, Medtr2g012640, Medtr2g012650, Medtr2g013140, Medtr2g013300, Medtr2g013535, Medtr2g013780, Medtr2g014410, Medtr2g014680, Medtr2g015210, Medtr2g015510, Medtr2g015875, Medtr2g016390, Medtr2g017540, Medtr2g017550, Medtr2g017915, Medtr2g018020, Medtr2g018290, Medtr2g018660, Medtr2g018820, Medtr2g019320, Medtr2g020380,
Medtr2g020520, Medtr2g021242, Medtr2g022530, Medtr2g022540, Medtr2g022560, Medtr2g022950, Medtr2g023150, Medtr2g023220, Medtr2g024290, Medtr2g025315, Medtr2g026630, Medtr2g026715, Medtr2g027100, Medtr2g027300, Medtr2g028440, Medtr2g028880, Medtr2g029120, Medtr2g030260, Medtr2g033485, Medtr2g035310, Medtr2g035470, Medtr2g035480, Medtr2g035580, Medtr2g035720, Medtr2g036320,
Medtr2g037320, Medtr2g039450, Medtr2g039880, Medtr2g039903, Medtr2g039930, Medtr2g040050, Medtr2g040350, Medtr2g040580, Medtr2g040960, Medtr2g041280, Medtr2g042135, Medtr2g042460, Medtr2g042470, Medtr2g042520, Medtr2g043150, Medtr2g043890, Medtr2g044180, Medtr2g044320, Medtr2g044600, Medtr2g045305, Medtr2g046590, Medtr2g047070, Medtr2g047080, Medtr2g047200, Medtr2g047838,
Medtr2g047975, Medtr2g048860, Medtr2g049640, Medtr2g049990, Medtr2g054130, Medtr2g054940, Medtr2g055010, Medtr2g058580, Medtr2g059540, Medtr2g059760, Medtr2g060720, Medtr2g064440, Medtr2g064450, Medtr2g064700, Medtr2g064760, Medtr2g066040, Medtr2g066810, Medtr2g066860, Medtr2g067320, Medtr2g068890, Medtr2g068990, Medtr2g069420, Medtr2g071700, Medtr2g072450, Medtr2g072560,
Medtr2g072740, Medtr2g072850, Medtr2g072860, Medtr2g073570, Medtr2g075275, Medtr2g076330, Medtr2g076340, Medtr2g076680, Medtr2g078010, Medtr2g078200, Medtr2g079560, Medtr2g079700, Medtr2g079800, Medtr2g079980, Medtr2g081360, Medtr2g081370, Medtr2g082185, Medtr2g083440, Medtr2g083800, Medtr2g084505, Medtr2g086740, Medtr2g086780, Medtr2g086880, Medtr2g087400, Medtr2g087445,
Medtr2g088240, Medtr2g088670, Medtr2g089020, Medtr2g089470, Medtr2g090035, Medtr2g090165, Medtr2g090295, Medtr2g090405, Medtr2g090685, Medtr2g090800, Medtr2g091135, Medtr2g091170, Medtr2g091275, Medtr2g091325, Medtr2g093050, Medtr2g093060, Medtr2g094150, Medtr2g094160, Medtr2g094740, Medtr2g094990, Medtr2g095290, Medtr2g095470, Medtr2g095480, Medtr2g095830, Medtr2g095880,
Medtr2g095960, Medtr2g096940, Medtr2g096960, Medtr2g098015, Medtr2g098310, Medtr2g098830, Medtr2g099400, Medtr2g099820, Medtr2g099890, Medtr2g100000, Medtr2g100680, Medtr2g100690, Medtr2g100870, Medtr2g101420, Medtr2g101430, Medtr2g101675, Medtr2g101770, Medtr2g102030, Medtr2g102273, Medtr2g104210, Medtr2g104790, Medtr2g104930, Medtr2g105100, Medtr2g105380, Medtr2g105390,
Medtr2g105770, Medtr2g435540, Medtr2g436100, Medtr2g436380, Medtr2g436540, Medtr2g436940, Medtr2g437460, Medtr2g439250, Medtr2g450710, Medtr2g451430, Medtr2g460710, Medtr2g461200, Medtr2g461780, Medtr3g005100, Medtr3g006500, Medtr3g007300, Medtr3g007710, Medtr3g008430, Medtr3g009360, Medtr3g010010, Medtr3g010110, Medtr3g010120, Medtr3g010260, Medtr3g010640, Medtr3g011100,
Medtr3g011140, Medtr3g011355, Medtr3g011680, Medtr3g013570, Medtr3g013860, Medtr3g014540, Medtr3g014608, Medtr3g014615, Medtr3g015120, Medtr3g015830, Medtr3g016080, Medtr3g016340, Medtr3g019290, Medtr3g021205, Medtr3g022790, Medtr3g023720, Medtr3g025550, Medtr3g025960, Medtr3g026240, Medtr3g026400, Medtr3g026750, Medtr3g026910, Medtr3g026920, Medtr3g028640, Medtr3g029550,
Medtr3g029720, Medtr3g029800, Medtr3g030240, Medtr3g030480, Medtr3g031320, Medtr3g034540, Medtr3g040260, Medtr3g040410, Medtr3g040430, Medtr3g041730, Medtr3g044870, Medtr3g045410, Medtr3g045440, Medtr3g045730, Medtr3g048420, Medtr3g049440, Medtr3g049530, Medtr3g050110, Medtr3g050960, Medtr3g051920, Medtr3g052068, Medtr3g052072, Medtr3g052770, Medtr3g053270, Medtr3g054330,
Medtr3g055310, Medtr3g055920, Medtr3g056565, Medtr3g058460, Medtr3g058520, Medtr3g058560, Medtr3g061900, Medtr3g063250, Medtr3g063410, Medtr3g065010, Medtr3g065370, Medtr3g065560, Medtr3g065705, Medtr3g065890, Medtr3g067433, Medtr3g067437, Medtr3g067665, Medtr3g067745, Medtr3g067880, Medtr3g067935, Medtr3g068175, Medtr3g070140, Medtr3g071560, Medtr3g072180, Medtr3g073390,
Medtr3g074670, Medtr3g077200, Medtr3g077860, Medtr3g077990, Medtr3g078380, Medtr3g078480, Medtr3g078490, Medtr3g078780, Medtr3g079530, Medtr3g079550, Medtr3g079900, Medtr3g079980, Medtr3g080280, Medtr3g080330, Medtr3g080410, Medtr3g080470, Medtr3g080530, Medtr3g080690, Medtr3g080960, Medtr3g080980, Medtr3g081240, Medtr3g082160, Medtr3g083050, Medtr3g083285, Medtr3g083620,
Medtr3g083980, Medtr3g085020, Medtr3g086580, Medtr3g087080, Medtr3g087250, Medtr3g088380, Medtr3g088425, Medtr3g088435, Medtr3g088515, Medtr3g088705, Medtr3g088880, Medtr3g088890, Medtr3g088930, Medtr3g090160, Medtr3g090180, Medtr3g090860, Medtr3g090900, Medtr3g091230, Medtr3g091270, Medtr3g091650, Medtr3g093050, Medtr3g093185, Medtr3g093530, Medtr3g093570, Medtr3g095720,
Medtr3g096160, Medtr3g096940, Medtr3g097080, Medtr3g097290, Medtr3g098290, Medtr3g098310, Medtr3g098490, Medtr3g098750, Medtr3g099100, Medtr3g099350, Medtr3g099950, Medtr3g102790, Medtr3g102970, Medtr3g105390, Medtr3g105730, Medtr3g106100, Medtr3g106900, Medtr3g106920, Medtr3g106930, Medtr3g107730, Medtr3g107860, Medtr3g108270, Medtr3g108490, Medtr3g108943, Medtr3g109430,
Medtr3g109440, Medtr3g109932, Medtr3g109982, Medtr3g110010, Medtr3g110065, Medtr3g110172, Medtr3g110185, Medtr3g110530, Medtr3g111210, Medtr3g113260, Medtr3g114010, Medtr3g114610, Medtr3g114890, Medtr3g115510, Medtr3g116120, Medtr3g116595, Medtr3g116670, Medtr3g117010, Medtr3g117140, Medtr3g117530, Medtr3g117580, Medtr3g117680, Medtr3g117890, Medtr3g118200, Medtr3g118370,
Medtr3g118520, Medtr3g408390, Medtr3g435430, Medtr3g448430, Medtr3g449370, Medtr3g449390, Medtr3g450160, Medtr3g450670, Medtr3g450690, Medtr3g452530, Medtr3g452610, Medtr3g452790, Medtr3g452810, Medtr3g460790, Medtr3g462080, Medtr3g462780, Medtr3g463620, Medtr3g464170, Medtr3g464250, Medtr3g464310, Medtr3g464660, Medtr3g464720, Medtr3g465800, Medtr3g467220, Medtr3g467550,
Medtr3g467620, Medtr4g005500, Medtr4g006290, Medtr4g006560, Medtr4g006840, Medtr4g007580, Medtr4g007850, Medtr4g008660, Medtr4g010060, Medtr4g010650, Medtr4g011180, Medtr4g011200, Medtr4g011270, Medtr4g011280, Medtr4g011820, Medtr4g012960, Medtr4g012970, Medtr4g013240, Medtr4g013265, Medtr4g013290, Medtr4g014480, Medtr4g014540, Medtr4g015220, Medtr4g015990, Medtr4g016040,
Medtr4g016630, Medtr4g017250, Medtr4g017410, Medtr4g019950, Medtr4g020460, Medtr4g021037, Medtr4g021715, Medtr4g021760, Medtr4g023470, Medtr4g024680, Medtr4g024890, Medtr4g025930, Medtr4g026500, Medtr4g027245, Medtr4g027400, Medtr4g027450, Medtr4g028240, Medtr4g029030, Medtr4g030060, Medtr4g032380, Medtr4g032660, Medtr4g033270, Medtr4g033275, Medtr4g033390, Medtr4g035330,
Medtr4g035830, Medtr4g036275, Medtr4g036335, Medtr4g036385, Medtr4g036465, Medtr4g036580, Medtr4g037015, Medtr4g037575, Medtr4g039410, Medtr4g040410, Medtr4g044463, Medtr4g046723, Medtr4g048070, Medtr4g049480, Medtr4g049830, Medtr4g050190, Medtr4g050490, Medtr4g051625, Medtr4g051702, Medtr4g051880, Medtr4g052920, Medtr4g052930, Medtr4g052940, Medtr4g053360, Medtr4g054240,
Medtr4g054960, Medtr4g054965, Medtr4g056020, Medtr4g056340, Medtr4g057120, Medtr4g058910, Medtr4g059530, Medtr4g061070, Medtr4g061120, Medtr4g061240, Medtr4g063285, Medtr4g063410, Medtr4g064897, Medtr4g064963, Medtr4g065050, Medtr4g065085, Medtr4g065087, Medtr4g065150, Medtr4g065445, Medtr4g066300, Medtr4g067180, Medtr4g067340, Medtr4g068270, Medtr4g068320, Medtr4g069680,
Medtr4g069960, Medtr4g070200, Medtr4g071040, Medtr4g071050, Medtr4g071060, Medtr4g071230, Medtr4g072320, Medtr4g072790, Medtr4g073010, Medtr4g073660, Medtr4g073700, Medtr4g074140, Medtr4g074170, Medtr4g075680, Medtr4g076100, Medtr4g076525, Medtr4g076530, Medtr4g077100, Medtr4g078410, Medtr4g078683, Medtr4g079280, Medtr4g079330, Medtr4g081270, Medtr4g081410, Medtr4g082883,
Medtr4g084000, Medtr4g084480, Medtr4g085740, Medtr4g085930, Medtr4g086220, Medtr4g087270, Medtr4g088800, Medtr4g088810, Medtr4g088890, Medtr4g088905, Medtr4g090610, Medtr4g090990, Medtr4g091020, Medtr4g091470, Medtr4g092050, Medtr4g092880, Medtr4g093080, Medtr4g093845, Medtr4g094222, Medtr4g094240, Medtr4g094325, Medtr4g094428, Medtr4g094528, Medtr4g094640, Medtr4g094725,
Medtr4g094832, Medtr4g094880, Medtr4g095075, Medtr4g095710, Medtr4g096770, Medtr4g096920, Medtr4g098700, Medtr4g098710, Medtr4g098990, Medtr4g099450, Medtr4g100350, Medtr4g100530, Medtr4g100760, Medtr4g101050, Medtr4g101100, Medtr4g101190, Medtr4g102290, Medtr4g103350, Medtr4g103390, Medtr4g103865, Medtr4g104060, Medtr4g104240, Medtr4g104690, Medtr4g104830, Medtr4g105010,
Medtr4g105550, Medtr4g107210, Medtr4g107530, Medtr4g108080, Medtr4g108640, Medtr4g109490, Medtr4g109720, Medtr4g112570, Medtr4g112580, Medtr4g112790, Medtr4g113830, Medtr4g113990, Medtr4g114210, Medtr4g114720, Medtr4g114920, Medtr4g115160, Medtr4g115610, Medtr4g116480, Medtr4g116890, Medtr4g117120, Medtr4g117140, Medtr4g117180, Medtr4g117610, Medtr4g119380, Medtr4g119422,
Medtr4g119460, Medtr4g120080, Medtr4g120300, Medtr4g120400, Medtr4g120720, Medtr4g120880, Medtr4g121960, Medtr4g122090, Medtr4g122580, Medtr4g122880, Medtr4g123010, Medtr4g124470, Medtr4g124770, Medtr4g126140, Medtr4g126260, Medtr4g126310, Medtr4g127390, Medtr4g127440, Medtr4g127570, Medtr4g128080, Medtr4g128620, Medtr4g128840, Medtr4g129020, Medtr4g129770, Medtr4g130190,
Medtr4g130350, Medtr4g131390, Medtr4g131810, Medtr4g132910, Medtr4g132980, Medtr4g133550, Medtr4g133750, Medtr4g133760, Medtr4g134290, Medtr4g478250, Medtr5g004630, Medtr5g004770, Medtr5g004870, Medtr5g004910, Medtr5g005990, Medtr5g006660, Medtr5g006795, Medtr5g007340, Medtr5g007870, Medtr5g009580, Medtr5g009630, Medtr5g010060, Medtr5g010110, Medtr5g010140, Medtr5g010555,
Medtr5g010770, Medtr5g010910, Medtr5g010940, Medtr5g012080, Medtr5g012660, Medtr5g012780, Medtr5g013020, Medtr5g013170, Medtr5g013340, Medtr5g013787, Medtr5g013900, Medtr5g013940, Medtr5g013980, Medtr5g014490, Medtr5g015350, Medtr5g015470, Medtr5g015950, Medtr5g016320, Medtr5g016410, Medtr5g016480, Medtr5g016560, Medtr5g016590, Medtr5g017000, Medtr5g018610, Medtr5g018755,
Medtr5g019040, Medtr5g019350, Medtr5g019420, Medtr5g019500, Medtr5g019760, Medtr5g019810, Medtr5g020180, Medtr5g020580, Medtr5g021520, Medtr5g022050, Medtr5g022250, Medtr5g022430, Medtr5g022440, Medtr5g023100, Medtr5g023170, Medtr5g023180, Medtr5g023960, Medtr5g024120, Medtr5g024500, Medtr5g024650, Medtr5g024750, Medtr5g024810, Medtr5g024930, Medtr5g024960, Medtr5g024973,
Medtr5g024990, Medtr5g025060, Medtr5g025500, Medtr5g026040, Medtr5g026390, Medtr5g026400, Medtr5g026595, Medtr5g027520, Medtr5g028280, Medtr5g030520, Medtr5g031360, Medtr5g031760, Medtr5g032090, Medtr5g032150, Medtr5g032340, Medtr5g032360, Medtr5g033360, Medtr5g033700, Medtr5g033780, Medtr5g034230, Medtr5g034260, Medtr5g034290, Medtr5g035590, Medtr5g036365, Medtr5g037170,
Medtr5g038970, Medtr5g039180, Medtr5g039690, Medtr5g039900, Medtr5g041040, Medtr5g041320, Medtr5g041900, Medtr5g042620, Medtr5g043215, Medtr5g043620, Medtr5g044170, Medtr5g046290, Medtr5g046300, Medtr5g046670, Medtr5g047230, Medtr5g048060, Medtr5g048270, Medtr5g048950, Medtr5g049260, Medtr5g049270, Medtr5g049620, Medtr5g049800, Medtr5g049820, Medtr5g052160, Medtr5g053280,
Medtr5g053290, Medtr5g053540, Medtr5g053950, Medtr5g054100, Medtr5g054680, Medtr5g054910, Medtr5g055550, Medtr5g055650, Medtr5g055680, Medtr5g055720, Medtr5g056560, Medtr5g056620, Medtr5g056650, Medtr5g056670, Medtr5g057020, Medtr5g057460, Medtr5g057690, Medtr5g058140, Medtr5g058225, Medtr5g058600, Medtr5g061460, Medtr5g061560, Medtr5g061825, Medtr5g062340, Medtr5g062800,
Medtr5g063670, Medtr5g063730, Medtr5g063760, Medtr5g063950, Medtr5g064150, Medtr5g065560, Medtr5g065720, Medtr5g065960, Medtr5g066150, Medtr5g066187, Medtr5g067140, Medtr5g067510, Medtr5g067980, Medtr5g068050, Medtr5g068940, Medtr5g069650, Medtr5g069690, Medtr5g069870, Medtr5g069950, Medtr5g070500, Medtr5g070670, Medtr5g072040, Medtr5g072250, Medtr5g072450, Medtr5g072860,
Medtr5g073165, Medtr5g073270, Medtr5g076800, Medtr5g077770, Medtr5g077870, Medtr5g078140, Medtr5g078235, Medtr5g079730, Medtr5g080010, Medtr5g080220, Medtr5g080590, Medtr5g081270, Medtr5g081480, Medtr5g082470, Medtr5g082490, Medtr5g082730, Medtr5g082860, Medtr5g083050, Medtr5g083120, Medtr5g083410, Medtr5g083420, Medtr5g084550, Medtr5g084810, Medtr5g084840, Medtr5g087430,
Medtr5g087500, Medtr5g087630, Medtr5g087635, Medtr5g087800, Medtr5g088210, Medtr5g088490, Medtr5g088780, Medtr5g089850, Medtr5g089890, Medtr5g090315, Medtr5g090420, Medtr5g090570, Medtr5g090850, Medtr5g091230, Medtr5g091240, Medtr5g093190, Medtr5g094850, Medtr5g095660, Medtr5g096850, Medtr5g097310, Medtr5g097330, Medtr5g097810, Medtr5g097970, Medtr5g098250, Medtr5g464700,
Medtr6g003970, Medtr6g003980, Medtr6g004340, Medtr6g004980, Medtr6g005150, Medtr6g005260, Medtr6g005480, Medtr6g007030, Medtr6g007490, Medtr6g007653, Medtr6g007737, Medtr6g007887, Medtr6g008015, Medtr6g009540, Medtr6g011360, Medtr6g012740, Medtr6g012960, Medtr6g013475, Medtr6g014310, Medtr6g015000, Medtr6g015220, Medtr6g015320, Medtr6g015490, Medtr6g016670, Medtr6g016850,
Medtr6g016870, Medtr6g018680, Medtr6g018710, Medtr6g022420, Medtr6g023085, Medtr6g024205, Medtr6g024220, Medtr6g025090, Medtr6g026970, Medtr6g027390, Medtr6g027540, Medtr6g027890, Medtr6g033435, Medtr6g033515, Medtr6g033910, Medtr6g034270, Medtr6g034680, Medtr6g034945, Medtr6g039370, Medtr6g039440, Medtr6g042420, Medtr6g042530, Medtr6g043850, Medtr6g043860, Medtr6g044740,
Medtr6g045260, Medtr6g046370, Medtr6g047590, Medtr6g047880, Medtr6g048050, Medtr6g048310, Medtr6g049040, Medtr6g051380, Medtr6g051405, Medtr6g051425, Medtr6g052260, Medtr6g052340, Medtr6g052740, Medtr6g053030, Medtr6g053040, Medtr6g053740, Medtr6g055940, Medtr6g057520, Medtr6g059330, Medtr6g059680, Medtr6g059690, Medtr6g060705, Medtr6g060845, Medtr6g060860, Medtr6g060870,
Medtr6g065425, Medtr6g065980, Medtr6g069200, Medtr6g069510, Medtr6g069850, Medtr6g070920, Medtr6g070940, Medtr6g072100, Medtr6g074890, Medtr6g075950, Medtr6g077460, Medtr6g077970, Medtr6g078260, Medtr6g079200, Medtr6g079450, Medtr6g079590, Medtr6g079830, Medtr6g080710, Medtr6g080910, Medtr6g081745, Medtr6g082930, Medtr6g082950, Medtr6g082970, Medtr6g083270, Medtr6g083780,
Medtr6g083980, Medtr6g084060, Medtr6g084200, Medtr6g084710, Medtr6g084900, Medtr6g085100, Medtr6g086675, Medtr6g086685, Medtr6g086805, Medtr6g087210, Medtr6g087290, Medtr6g087750, Medtr6g088415, Medtr6g088740, Medtr6g088745, Medtr6g088845, Medtr6g090515, Medtr6g090585, Medtr6g092533, Medtr6g092580, Medtr6g092930, Medtr6g093160, Medtr6g452880, Medtr6g453030, Medtr6g453400,
Medtr6g461770, Medtr6g462630, Medtr6g463780, Medtr6g464190, Medtr6g464450, Medtr6g465030, Medtr6g477770, Medtr7g005290, Medtr7g006120, Medtr7g006570, Medtr7g009090, Medtr7g010180, Medtr7g010870, Medtr7g011620, Medtr7g011630, Medtr7g013220, Medtr7g013590, Medtr7g014410, Medtr7g014620, Medtr7g015240, Medtr7g015970, Medtr7g016010, Medtr7g017130, Medtr7g017170, Medtr7g018110,
Medtr7g018290, Medtr7g018590, Medtr7g019160, Medtr7g020830, Medtr7g021000, Medtr7g021040, Medtr7g021090, Medtr7g021440, Medtr7g022050, Medtr7g022360, Medtr7g023030, Medtr7g023590, Medtr7g025040, Medtr7g025080, Medtr7g025355, Medtr7g026640, Medtr7g028432, Medtr7g028920, Medtr7g029455, Medtr7g029505, Medtr7g029630, Medtr7g029655, Medtr7g031710, Medtr7g031847, Medtr7g033040,
Medtr7g033710, Medtr7g033720, Medtr7g034090, Medtr7g034550, Medtr7g034745, Medtr7g034795, Medtr7g035455, Medtr7g038990, Medtr7g044920, Medtr7g050860, Medtr7g051210, Medtr7g051850, Medtr7g051870, Medtr7g052280, Medtr7g055787, Medtr7g055793, Medtr7g055963, Medtr7g056290, Medtr7g056353, Medtr7g056417, Medtr7g056613, Medtr7g056647, Medtr7g056820, Medtr7g056823, Medtr7g057130,
Medtr7g057270, Medtr7g057460, Medtr7g057470, Medtr7g057480, Medtr7g057490, Medtr7g057870, Medtr7g059225, Medtr7g059290, Medtr7g060475, Medtr7g060630, Medtr7g060680, Medtr7g062650, Medtr7g062880, Medtr7g063560, Medtr7g064170, Medtr7g065220, Medtr7g065260, Medtr7g065860, Medtr7g066010, Medtr7g066850, Medtr7g067450, Medtr7g068520, Medtr7g068700, Medtr7g068940, Medtr7g070240,
Medtr7g070280, Medtr7g070500, Medtr7g070715, Medtr7g072210, Medtr7g072370, Medtr7g072710, Medtr7g074240, Medtr7g075810, Medtr7g075910, Medtr7g077070, Medtr7g077313, Medtr7g077860, Medtr7g078550, Medtr7g079020, Medtr7g079050, Medtr7g079180, Medtr7g079200, Medtr7g079290, Medtr7g080260, Medtr7g080380, Medtr7g081140, Medtr7g081360, Medtr7g081410, Medtr7g082590, Medtr7g082780,
Medtr7g083010, Medtr7g083520, Medtr7g083540, Medtr7g083970, Medtr7g084360, Medtr7g084730, Medtr7g084840, Medtr7g084940, Medtr7g085960, Medtr7g086030, Medtr7g086050, Medtr7g086310, Medtr7g086710, Medtr7g087190, Medtr7g087560, Medtr7g088060, Medtr7g088370, Medtr7g089060, Medtr7g089440, Medtr7g089470, Medtr7g089540, Medtr7g090080, Medtr7g090160, Medtr7g090340, Medtr7g090670,
Medtr7g090730, Medtr7g090740, Medtr7g091050, Medtr7g091500, Medtr7g091520, Medtr7g091560, Medtr7g091590, Medtr7g091790, Medtr7g092545, Medtr7g093170, Medtr7g094350, Medtr7g094670, Medtr7g094890, Medtr7g095150, Medtr7g095890, Medtr7g096570, Medtr7g096720, Medtr7g096730, Medtr7g097230, Medtr7g098050, Medtr7g098170, Medtr7g098700, Medtr7g099130, Medtr7g100020, Medtr7g100170,
Medtr7g100750, Medtr7g100870, Medtr7g100880, Medtr7g101070, Medtr7g101780, Medtr7g102980, Medtr7g102990, Medtr7g103360, Medtr7g103370, Medtr7g103610, Medtr7g104785, Medtr7g104915, Medtr7g104980, Medtr7g105250, Medtr7g105430, Medtr7g106040, Medtr7g106150, Medtr7g106330, Medtr7g107070, Medtr7g108535, Medtr7g108890, Medtr7g109520, Medtr7g109640, Medtr7g109860, Medtr7g110370,
Medtr7g110600, Medtr7g110630, Medtr7g110860, Medtr7g110900, Medtr7g110920, Medtr7g111350, Medtr7g111380, Medtr7g111390, Medtr7g111450, Medtr7g111540, Medtr7g111700, Medtr7g112850, Medtr7g112860, Medtr7g114270, Medtr7g114490, Medtr7g114790, Medtr7g114810, Medtr7g115040, Medtr7g115460, Medtr7g115470, Medtr7g116960, Medtr7g116965, Medtr7g117410, Medtr7g117425, Medtr7g117580,
Medtr7g117620, Medtr7g117890, Medtr7g118040, Medtr7g405830, Medtr7g406840, Medtr7g407040, Medtr7g445890, Medtr7g461350, Medtr8g005165, Medtr8g005720, Medtr8g005860, Medtr8g006430, Medtr8g006645, Medtr8g006800, Medtr8g006815, Medtr8g007020, Medtr8g007155, Medtr8g007210, Medtr8g007220, Medtr8g007285, Medtr8g007435, Medtr8g009170, Medtr8g010150, Medtr8g010240, Medtr8g010750,
Medtr8g011575, Medtr8g011580, Medtr8g011780, Medtr8g011890, Medtr8g012200, Medtr8g012360, Medtr8g012370, Medtr8g012990, Medtr8g013045, Medtr8g013095, Medtr8g013920, Medtr8g014320, Medtr8g014530, Medtr8g014600, Medtr8g014740, Medtr8g015290, Medtr8g015340, Medtr8g015860, Medtr8g016260, Medtr8g016650, Medtr8g017060, Medtr8g018280, Medtr8g018747, Medtr8g018910, Medtr8g019650,
Medtr8g020860, Medtr8g020915, Medtr8g021010, Medtr8g021340, Medtr8g021980, Medtr8g022760, Medtr8g023140, Medtr8g023320, Medtr8g023700, Medtr8g026860, Medtr8g027305, Medtr8g027465, Medtr8g027515, Medtr8g027785, Medtr8g028090, Medtr8g028265, Medtr8g028280, Medtr8g028550, Medtr8g028555, Medtr8g028600, Medtr8g028685, Medtr8g028750, Medtr8g030665, Medtr8g030680, Medtr8g031170,
Medtr8g031290, Medtr8g031380, Medtr8g032250, Medtr8g033420, Medtr8g036200, Medtr8g037145, Medtr8g037355, Medtr8g038340, Medtr8g039290, Medtr8g039570, Medtr8g039980, Medtr8g040043, Medtr8g040320, Medtr8g040390, Medtr8g040480, Medtr8g040740, Medtr8g041570, Medtr8g042780, Medtr8g043450, Medtr8g044230, Medtr8g044820, Medtr8g044940, Medtr8g046295, Medtr8g052350, Medtr8g055930,
Medtr8g056800, Medtr8g058250, Medtr8g058910, Medtr8g058965, Medtr8g059115, Medtr8g059325, Medtr8g059435, Medtr8g061030, Medtr8g061130, Medtr8g061160, Medtr8g061280, Medtr8g061895, Medtr8g062080, Medtr8g062180, Medtr8g062750, Medtr8g062790, Medtr8g063110, Medtr8g063810, Medtr8g063950, Medtr8g064440, Medtr8g065960, Medtr8g066620, Medtr8g067030, Medtr8g069250, Medtr8g069770,
Medtr8g069990, Medtr8g070010, Medtr8g070580, Medtr8g070590, Medtr8g071180, Medtr8g071940, Medtr8g072640, Medtr8g072790, Medtr8g072800, Medtr8g074760, Medtr8g074780, Medtr8g077000, Medtr8g077150, Medtr8g078200, Medtr8g078690, Medtr8g078840, Medtr8g078870, Medtr8g078880, Medtr8g078960, Medtr8g079020, Medtr8g079130, Medtr8g080140, Medtr8g080200, Medtr8g080470, Medtr8g085380,
Medtr8g086080, Medtr8g086270, Medtr8g086490, Medtr8g086605, Medtr8g087000, Medtr8g088150, Medtr8g088160, Medtr8g088310, Medtr8g089670, Medtr8g089970, Medtr8g090105, Medtr8g091265, Medtr8g091620, Medtr8g091995, Medtr8g092080, Medtr8g093040, Medtr8g093850, Medtr8g093970, Medtr8g094100, Medtr8g094290, Medtr8g095080, Medtr8g096190, Medtr8g096290, Medtr8g096380, Medtr8g098325,
Medtr8g098675, Medtr8g098695, Medtr8g098805, Medtr8g098940, Medtr8g099045, Medtr8g099325, Medtr8g099575, Medtr8g099700, Medtr8g099725, Medtr8g099820, Medtr8g100040, Medtr8g100150, Medtr8g101480, Medtr8g101910, Medtr8g101990, Medtr8g103730, Medtr8g104320, Medtr8g104330, Medtr8g104420, Medtr8g104430, Medtr8g105250, Medtr8g105540, Medtr8g105580, Medtr8g106630, Medtr8g106820,
Medtr8g107440, Medtr8g107460, Medtr8g107620, Medtr8g446750, Medtr8g447090, Medtr8g461080, Medtr8g461210, Medtr8g463210, Medtr8g463900, Medtr8g464260, Medtr8g464770, Medtr8g465110, Medtr8g465970, Medtr8g466420, Medtr8g467110, Medtr8g469540, Medtr8g471060

Regulon: Medtr7g104480 targets
